Organism: Physcomitrium patens
Source: MapMan bin assignment (PLAZA 5.0)

Genes assigned to this bin (1):
- LOC112292753 (SMR domain-containing protein At5g58720)

MapMan bin: RNA processing > messenger ribonucleoparticle (mRNP) export > TREX/THO mRNP trafficking complex > regulatory mRNA export factor (SDE5)
Identifier: 16.10.1.5
Parent bin: RNA processing > messenger ribonucleoparticle (mRNP) export > TREX/THO mRNP trafficking complex
